Pathway: Teichoic acid biosynthesis - Brenneria nigrifluens
KEGG pathway bng00552
Organism: Brenneria nigrifluens (Prokaryotes > Bacteria > Enterobacteria > Brenneria)
Projected from a reference pathway through KEGG orthologs, so not all of it need apply to this organism.
Class: Metabolism > Glycan biosynthesis and metabolism

Reactions
di-trans,poly-cis-Undecaprenyl diphosphate => di-trans,poly-cis-Undecaprenyl phosphate. di-trans,poly-cis-Undecaprenyl diphosphate + H2O <=> di-trans,poly-cis-Undecaprenyl phosphate + Orthophosphate (R05627, EC 3.6.1.27). Catalysed by undecaprenyl-diphosphatase: EH206_04260.
UDP-N-acetyl-D-glucosamine + di-trans,poly-cis-Undecaprenyl phosphate => N-Acetyl-alpha-D-glucosaminyl-diphospho-ditrans,octacis-undecaprenol. UDP-N-acetyl-D-glucosamine + di-trans,poly-cis-Undecaprenyl phosphate <=> N-Acetyl-alpha-D-glucosaminyl-diphospho-ditrans,octacis-undecaprenol + UMP (R12859, EC 2.7.8.33). Catalysed by UDP-GlcNAc:undecaprenyl-phosphate/decaprenyl-phosphate GlcNAc-1-phosphate transferase: wecA (EH206_15275), EH206_01290.
